# Xylella taiwanensis PLS415

Carbohydrate-active enzymes of this genome, by CAZy family (locus or protein name [GenBank protein]).
Taxonomy ID: 1444770
Lineage: cellular organisms; Bacteria; Pseudomonadati; Pseudomonadota; Gammaproteobacteria; Lysobacterales; Lysobacteraceae; Xylella
Glycoside Hydrolases (GH) in 29 proteins; GlycosylTransferases (GT) in 28 proteins; Polysaccharide Lyases (PL) in 1 proteins; Carbohydrate Esterases (CE) in 2 proteins; Carbohydrate-Binding Modules (CBM) in 5 proteins

GH2
  LPH50_05120 [UFN16860.1]
GH3
  LPH50_03155 [UFN17025.1]
  LPH50_10465 (NagZ) [UFN15741.1]
  LPH50_05125 [UFN16861.1]
GH5
  LPH50_04540 [UFN16763.1]
GH5+CBM2
  LPH50_05270 [UFN16890.1]
GH5+CBM63
  LPH50_05295 [UFN16895.1]
GH6+CBM2
  LPH50_11655 [UFN17174.1]
GH18
  LPH50_05110 [UFN16858.1]
GH20
  LPH50_05115 [UFN16859.1]
GH23
  LPH50_09680 [UFN15609.1]
  LPH50_04330 (fragment) [UFN16726.1]
  LPH50_03760 [UFN16633.1]
GH24
  LPH50_11040 (fragment) [UFN15840.1]
  LPH50_00600 [UFN16086.1]
  LPH50_08825 [UFN15458.1]
  LPH50_11455 [UFN15905.1]
GH25
  LPH50_11310 [UFN15879.1]
GH29
  LPH50_06125 [UFN15004.1]
  LPH50_04585 [UFN16771.1]
GH35
  LPH50_05145 [UFN16865.1]
GH92
  LPH50_05140 [UFN16864.1]
GH103
  LPH50_00745 (MltB) [UFN16975.1]
GH125
  LPH50_05135 [UFN16863.1]
GH144
  LPH50_09920 [UFN15647.1]
GH186
  LPH50_04435 [UFN16743.1]
GHnc
  LPH50_07500 [UFN15234.1]
  LPH50_00750 [UFN16112.1]
  LPH50_09775 (MltG) [UFN17134.1]
GT2
  LPH50_01375 [UFN16228.1]
  LPH50_06495 [UFN15065.1]
  LPH50_10995 [UFN15831.1]
  LPH50_02685 [UFN16447.1]
  LPH50_11145 (MdoH) [UFN15858.1]
  LPH50_11190 [UFN17164.1]
  LPH50_11200 [UFN15865.1]
GT4
  LPH50_04950 [UFN16831.1]
  LPH50_04980 [UFN16835.1]
  LPH50_10425 [UFN15735.1]
  LPH50_06105 [UFN15000.1]
  LPH50_01955 [UFN16328.1]
GT4+GT4
  LPH50_04940 [UFN16829.1]
  LPH50_02705 [UFN16451.1]
GT9
  LPH50_11135 [UFN15856.1]
GT19
  LPH50_07735 (LpxB) [UFN15272.1]
GT26
  LPH50_10445 [UFN17149.1]
GT28
  LPH50_05345 (MurG) [UFN16903.1]
GT30
  LPH50_06120 (WaaA) [UFN15003.1]
GT51
  LPH50_11250 (MtgA) [UFN17167.1]
  LPH50_04955 (MrcB) [UFN17052.1]
  LPH50_01195 (PbpC) [UFN16196.1]
  LPH50_03485 [UFN16585.1]
GT70
  LPH50_10440 [UFN17148.1]
GT119
  LPH50_05350 (FtsW) [UFN16904.1]
  LPH50_09320 (RodA) [UFN15547.1]
GT121
  LPH50_10990 [UFN17159.1]
  LPH50_06110 [UFN15001.1]
PL9
  LPH50_07415 [UFN15225.1]
CE9
  LPH50_01990 (NagA) [UFN16335.1]
CE11
  LPH50_05315 (LpxC) [UFN16899.1]
CBM50
  LPH50_08070 [UFN15329.1]
  LPH50_05075 [UFN16853.1]